GMP biosynthesis in Hermanssonia centrifuga

Class: Purine metabolism. Proteins placed by automatic annotation (unreviewed entries).

Sub-pathway: GMP from XMP (L-Gln route)
Step 1 of 1: GMP synthase (glutamine-hydrolyzing) (EC 6.3.5.2). Genes: PHLCEN_2v6178 (A0A2R6P056), EW026_g3898 (A0A4S4KJ79)
  XMP + L-glutamine + ATP + H2O = GMP + L-glutamate + AMP + diphosphate + 2 H(+) [RHEA:11680]
